MapMan bin: Phytohormone action > strigolactone > biosynthesis > carotenoid cleavage dioxygenase (CCD7)
Species: Glycine max
Database: MapMan bin assignment (MapMan store resource 533)
Identifier: 11.9.1.2
Parent bin: Phytohormone action > strigolactone > biosynthesis

Genes assigned to this bin (2):
- glyma.u016700
- LOC100795056 (carotenoid cleavage dioxygenase 7, chloroplastic)
